Adenosylcobalamin biosynthesis in Pseudomonas chlororaphis

Class: Cofactor biosynthesis. Proteins placed by automatic annotation (unreviewed entries).

Sub-pathway: cob(II)yrinate a,c-diamide from sirohydrochlorin (anaerobic route)
Step 6 of 10: cobalt-precorrin-5B (C(1))-methyltransferase (EC 2.1.1.195). Genes: cbiD (VM99_04970, A0A0G3GCY2)
  Co-precorrin-5B + S-adenosyl-L-methionine = Co-precorrin-6A + S-adenosyl-L-homocysteine [RHEA:26285]

Sub-pathway: precorrin-2 from uroporphyrinogen III
Step 1 of 1: uroporphyrinogen-III C-methyltransferase (EC 2.1.1.107); precorrin-2 dehydrogenase (EC 1.3.1.76); sirohydrochlorin ferrochelatase (EC 4.99.1.4). Genes: cysG (VM99_14375, A0A0G3GD92)
  uroporphyrinogen III + 2 S-adenosyl-L-methionine = precorrin-2 + 2 S-adenosyl-L-homocysteine + H(+) [RHEA:32459]
  precorrin-2 + NAD(+) = sirohydrochlorin + NADH + 2 H(+) [RHEA:15613]
  siroheme + 2 H(+) = sirohydrochlorin + Fe(2+) [RHEA:24360]

Sub-pathway: cob(II)yrinate a,c-diamide from precorrin-2 (aerobic route)
Step 1 of 10: precorrin-2 C(20)-methyltransferase (EC 2.1.1.130). Genes: VM99_04950 (A0A0G3G865)
  precorrin-2 + S-adenosyl-L-methionine = precorrin-3A + S-adenosyl-L-homocysteine + H(+) [RHEA:16841]
Step 9 of 10: hydrogenobyrinic acid a,c-diamide synthase (glutamine-hydrolyzing) (EC 6.3.5.9). Genes: cobB (VM99_10640, A0A0G3GKJ2)
  hydrogenobyrinate + 2 L-glutamine + 2 ATP + 2 H2O = hydrogenobyrinate a,c-diamide + 2 L-glutamate + 2 ADP + 2 phosphate + 2 H(+) [RHEA:12544]

Sub-pathway: adenosylcobalamin from cob(II)yrinate a,c-diamide
Step 2 of 7: corrinoid adenosyltransferase (EC 2.5.1.17). Genes: VM99_10645 (A0A0G3GB84)
  2 cob(II)yrinate a,c diamide + reduced [electron-transfer flavoprotein] + 2 ATP = 2 adenosylcob(III)yrinate a,c-diamide + 2 triphosphate + oxidized [electron-transfer flavoprotein] + 3 H(+) [RHEA:11528]
  2 cob(II)alamin + reduced [electron-transfer flavoprotein] + 2 ATP = 2 adenosylcob(III)alamin + 2 triphosphate + oxidized [electron-transfer flavoprotein] + 3 H(+) [RHEA:28671]
Step 2 of 7: corrinoid adenosyltransferase (EC 2.5.1.17). Genes: VM99_11745 (A0A0G3GBZ4)
  2 cob(II)alamin + reduced [electron-transfer flavoprotein] + 2 ATP = 2 adenosylcob(III)alamin + 2 triphosphate + oxidized [electron-transfer flavoprotein] + 3 H(+) [RHEA:28671]
  2 cob(II)yrinate a,c diamide + reduced [electron-transfer flavoprotein] + 2 ATP = 2 adenosylcob(III)yrinate a,c-diamide + 2 triphosphate + oxidized [electron-transfer flavoprotein] + 3 H(+) [RHEA:11528]
Step 5 of 7: adenosylcobinamide-phosphate guanylyltransferase (EC 2.7.7.62); adenosylcobinamide kinase (EC 2.7.1.156). Genes: VM99_10615 (A0A0G3GB78)
  adenosylcob(III)inamide phosphate + GTP + H(+) = adenosylcob(III)inamide-GDP + diphosphate [RHEA:22712]
  adenosylcob(III)inamide + GTP = adenosylcob(III)inamide phosphate + GDP + H(+) [RHEA:15765]
  adenosylcob(III)inamide + ATP = adenosylcob(III)inamide phosphate + ADP + H(+) [RHEA:15769]
Step 7 of 7: adenosylcobinamide-GDP ribazoletransferase (EC 2.7.8.26). Genes: cobS (VM99_10600, A0A0G3GFZ6)
  alpha-ribazole + adenosylcob(III)inamide-GDP = adenosylcob(III)alamin + GMP + H(+) [RHEA:16049]
  alpha-ribazole 5'-phosphate + adenosylcob(III)inamide-GDP = adenosylcob(III)alamin 5'-phosphate + GMP + H(+) [RHEA:23560]

Not placed at a step:
Member: threonine-phosphate decarboxylase (EC 4.1.1.81). Genes: VM99_10625 (A0A0G3GG02)
  O-phospho-L-threonine + H(+) = (R)-1-aminopropan-2-yl phosphate + CO2 [RHEA:11492]
Other members. Genes: VM99_04975 (A0A0G3G870), VM99_04955 (A0A0G3GA90), cobD (VM99_10630, A0A0G3GBG6), VM99_04945 (A0A0G3GCX9), VM99_04965 (A0A0G3GF62), cobQ (VM99_10620, A0A0G3GI66), VM99_24875 (A0A0G3GKS0)
